Pentose and glucuronate interconversion in Hydrotalea sandarakina

Class: Carbohydrate metabolism. Proteins placed by automatic annotation (unreviewed entries).

Member: mannonate dehydratase (EC 4.2.1.8). Genes: uxuA (LX80_01968, A0A2W7S3D9)
  D-mannonate = 2-dehydro-3-deoxy-D-gluconate + H2O [RHEA:20097]
Member: glucuronate isomerase (EC 5.3.1.12). Genes: uxaC (LX80_01957, A0A2W7RSC4)
  aldehydo-D-galacturonate = keto-D-tagaturonate [RHEA:27702]
  D-glucuronate = D-fructuronate [RHEA:13049]
